# Peroxisome - Corynebacterium pelargi
KEGG pathway cpeg04146
Organism: Corynebacterium pelargi (Prokaryotes > Bacteria > Actinomycetota > Corynebacterium)
Derived from the reference map by orthology, which does not show that the pathway is active here.
Class: Cellular Processes > Transport and catabolism

[Genes]
  CPELA_03055: Long-chain-fatty-acid--CoA ligase FadD15 [K01897; EC 6.2.1.3]
  fadD (CPELA_09990): Long-chain-fatty-acid--CoA ligase [K01897; EC 6.2.1.3]
  nudC (CPELA_08230): NADH pyrophosphatase [K03426; EC 3.6.1.22]
  CPELA_09335: putative FAD-linked oxidoreductase [K00803; EC 2.5.1.26]
  icd (CPELA_08705): Isocitrate dehydrogenase [NADP] [K00031; EC 1.1.1.42]
  katA (CPELA_10370): Catalase [K03781; EC 1.11.1.6]
  sodA (CPELA_00740): Superoxide dismutase [Mn] [K04564; EC 1.15.1.1]
